One subsystem of EMBL GEMs Geodermatophilus ruber DSM 45317, a genome-scale metabolic model of Geodermatophilus ruber DSM 45317: 14 reactions and 16 genes.
The model file names no subsystems; reactions are grouped by the subsystem or pathway that their identifiers have in BiGG, VMH, KEGG or MetaCyc, so a group may be only a fragment of its pathway.

1. 4 hydroxybenzoate NADPHoxygen oxidoreductase  3 hydroxylating, EC 1.14.13.33
   4-Hydroxybenzoate + H+ + Nicotinamide adenine dinucleotide phosphate - reduced + O2 -> H2O + Nicotinamide adenine dinucleotide phosphate + 3,4-Dihydroxybenzoate  (cytosol)
   Genes: WP_091324243.1

2. Protocatechuate 3 4 dioxygenase, EC 1.13.11.3
   O2 + 3,4-Dihydroxybenzoate -> 2 H+ + Cis,cis-Butadiene-1,2,4-tricarboxylate  (cytosol)
   Genes: WP_091324756.1 and WP_091324759.1

3. MUCCY kt, EC 5.5.1.2
   H+ + Cis,cis-Butadiene-1,2,4-tricarboxylate -> 4-Carboxymuconolactone  (cytosol)
   Genes: WP_091322135.1

4. 4CMLCL kt, EC 4.1.1.44
   H+ + 4-Carboxymuconolactone -> CO2 + 5-Oxo-4,5-dihydrofuran-2-acetate  (cytosol)
   Genes: WP_091322569.1

5. Mucolactone isomerase, EC 5.3.3.4
   Mucolactone <-> 5-Oxo-4,5-dihydrofuran-2-acetate  (cytosol)
   Genes: WP_091329314.1

6. 3-oxoadipate enol-lactone hydrolase, EC 3.1.1.24
   H2O + 5-Oxo-4,5-dihydrofuran-2-acetate -> H+ + 3-Oxoadipate  (cytosol)
   Genes: WP_091324236.1

7. 3-oxoadipate CoA-transferase, EC 2.8.3.6
   Succinyl-CoA + 3-Oxoadipate -> 3-Oxoadipyl-CoA + Succinate  (cytosol)
   Genes: WP_091325350.1 and WP_091325353.1

8. Catechol 1,2-dioxygenase;, EC 1.13.11.1
   O2 + Catechol -> 2 H+ + Cis,cis-Muconate  (cytosol)
   Genes: WP_091329037.1 or WP_091329303.1

9. Muconate cycloisomerase, EC 5.5.1.1
   H+ + Cis,cis-Muconate <-> Mucolactone  (cytosol)
   Genes: WP_091329311.1

10. Dehydroshikimate dehydratase, EC 4.2.1.118
   3-Dehydroshikimate -> H2O + 3,4-Dihydroxybenzoate  (cytosol)
   Genes: WP_091327260.1

11. Feruloyl coenzyme A synthetase  AMP forming, EC 6.2.1.34
   ATP + Coenzyme A + Ferulate -> AMP + Diphosphate + Feruloyl-CoA  (cytosol)
   Genes: WP_091326964.1

12. Enoyl coa hydratasealdolase, EC 4.1.2.41
   H2O + Feruloyl-CoA -> Acetyl-CoA + Vanillin  (cytosol)

13. VanillinNAD oxidoreductase, EC 1.2.1.67
   H2O + Nicotinamide adenine dinucleotide + Vanillin -> 2 H+ + Nicotinamide adenine dinucleotide - reduced + Vanillate  (cytosol)

14. Vanillateoxygen oxidoreductase  demethylating, EC 1.14.13.82
   H+ + Nicotinamide adenine dinucleotide - reduced + O2 + Vanillate -> Formaldehyde + H2O + Nicotinamide adenine dinucleotide + 3,4-Dihydroxybenzoate  (cytosol)
   Genes: WP_091327030.1 and WP_091327040.1

Subsystem: Aromatic Compounds Degradation, B Ketoadipate pathway